Organism: Marinobacter nauticus ATCC 49840, genome GCF_000284615.1 (Gammaproteobacteria); 21 of 21 orthologous groups of one pathway present.

- RpsA, Ribosomal protein S1 (COG0539): MARHY_RS10705 (WP_011784537.1, 563 aa)
- RpsB, Ribosomal protein S2 (COG0052): MARHY_RS11790 (WP_011786007.1, 250 aa)
- RpsC, Ribosomal protein S3 (COG0092): MARHY_RS02830 (WP_011784249.1, 227 aa)
- RpsD, Ribosomal protein S4 or related protein (COG0522): MARHY_RS02915 (WP_014420494.1, 206 aa)
- RpsE, Ribosomal protein S5 (COG0098): MARHY_RS02885 (WP_011784259.1, 166 aa)
- RpsF, Ribosomal protein S6 (COG0360): MARHY_RS04090 (WP_011785849.1, 137 aa)
- RpsG, Ribosomal protein S7 (COG0049): MARHY_RS02780 (WP_011784243.1, 156 aa)
- RpsH, Ribosomal protein S8 (COG0096): MARHY_RS02870 (WP_011784256.1, 130 aa)
- RpsI, Ribosomal protein S9 (COG0103): MARHY_RS03705 (WP_011785930.1, 130 aa)
- RpsJ, Ribosomal protein S10 (COG0051): MARHY_RS02795 (WP_004580743.1, 103 aa)
- RpsK, Ribosomal protein S11 (COG0100): MARHY_RS02910 (WP_007153992.1, 129 aa)
- RpsL, Ribosomal protein S12 (COG0048): MARHY_RS02775 (WP_008174844.1, 124 aa)
- RpsM, Ribosomal protein S13 (COG0099): MARHY_RS02905 (WP_011784262.1, 118 aa)
- RpsN, Ribosomal protein S14 (COG0199): MARHY_RS02865 (WP_011784255.1, 101 aa)
- RpsO, Ribosomal protein S15P/S13E (COG0184): MARHY_RS15205 (WP_014422591.1, 89 aa)
- RpsP, Ribosomal protein S16 (COG0228): MARHY_RS04500 (WP_011785745.1, 79 aa)
- RpsQ, Ribosomal protein S17 (COG0186): MARHY_RS02845 (WP_014420489.1, 88 aa)
- RpsR, Ribosomal protein S18 (COG0238): MARHY_RS04095 (WP_011785848.1, 76 aa)
- RpsS, Ribosomal protein S19 (COG0185): MARHY_RS02820 (WP_007154011.1, 91 aa)
- RpsT, Ribosomal protein S20 (COG0268): MARHY_RS03505 (WP_011784377.1, 89 aa)
- RpsU, Ribosomal protein S21 (COG0828): MARHY_RS02455 (WP_007153483.1, 71 aa)

Pathway or system: Ribosome 30S subunit.
